# Cell wall organisation > cellulose > cellulose modification > class-C endo-1,4-beta-glucanase

Organism: Oryza sativa Kitaake
Source: MapMan bin assignment (PLAZA 5.0)

Genes assigned to this bin (4):
OsKitaake01g083900, OsKitaake01g084200, OsKitaake04g307100, OsKitaake05g073000

Identifier: 21.1.3.2
Parent bin: Cell wall organisation > cellulose > cellulose modification
